A KEGG organism pathway
Organism: Pseudomonas vesperimontis (Prokaryotes > Bacteria > other Gammaproteobacteria > Pseudomonas)
The steps and any description are KEGG's general ones. This genome's genes are matched to them by orthology.
Only part of this genome's gene assignments is listed here.

[Reactions]
  sn-Glycerol 3-phosphate => 1-Acyl-sn-glycerol 3-phosphate. sn-Glycerol 3-phosphate + Acyl-CoA <=> 1-Acyl-sn-glycerol 3-phosphate + CoA (R00851, EC 2.3.1.15). Catalysed by glycerol-3-phosphate O-acyltransferase: plsB (WOB24_13125).

Name of this pathway: Glycerophospholipid metabolism - Pseudomonas vesperimontis
KEGG pathway pvq00564
Class: Metabolism > Lipid metabolism
